# Alcanivorax borkumensis SK2

Carbohydrate-active enzymes of this genome, by CAZy family (locus or protein name [GenBank protein]).
Taxonomy ID: 393595
Lineage: cellular organisms; Bacteria; Pseudomonadati; Pseudomonadota; Gammaproteobacteria; Oceanospirillales; Alcanivoracaceae; Alcanivorax; Alcanivorax borkumensis
Glycoside Hydrolases (GH) in 14 proteins; GlycosylTransferases (GT) in 28 proteins; Polysaccharide Lyases (PL) in 1 proteins; Carbohydrate Esterases (CE) in 2 proteins; Carbohydrate-Binding Modules (CBM) in 1 proteins

GH3 (1): ABO_1018 [CAL16466.1]
GH23 (4): ABO_0784 [CAL16232.1]; ABO_1425 [CAL16873.1]; ABO_1525 [CAL16973.1]; ABO_1587 [CAL17035.1]
GH23+CBM50+CBM50 (1): ABO_1221 [CAL16669.1]
GH33 (1): ABO_1915 [CAL17363.1]
GH103 (2): ABO_0270 [CAL15718.1]; ABO_1957 [CAL17405.1]
GH114 (1): ABO_0698 [CAL16146.1]
GH166+CE21 (1): ABO_0889 [CAL16337.1]
GHnc (3): ABO_0950 [CAL16398.1]; ABO_1073 [CAL16521.1]; ABO_1958 (RlpA) [CAL17406.1]
GT1 (1): ABO_1783 [CAL17231.1]
GT2 (6): ABO_0385 (Alg8) [CAL15833.1]; ABO_0918 [CAL16366.1]; ABO_0941 [CAL16389.1]; ABO_0942 [CAL16390.1]; ABO_1813 [CAL17261.1]; ABO_2295 [CAL17743.1]
GT4 (6): ABO_0895 [CAL16343.1]; ABO_0919 [CAL16367.1]; ABO_0924 [CAL16372.1]; ABO_2297 [CAL17745.1]; ABO_0920 [CAL16368.1]; ABO_1044 [CAL16492.1]
GT9 (3): ABO_2215 [CAL17663.1]; ABO_2298 [CAL17746.1]; ABO_2300 [CAL17748.1]
GT19 (1): ABO_1156 [CAL16604.1]
GT28 (1): ABO_0598 (MurG) [CAL16046.1]
GT30 (1): ABO_2501 [CAL17949.1]
GT51 (5): ABO_0351 (MrcB) [CAL15799.1]; ABO_0900 [CAL16348.1]; ABO_2078 [CAL17526.1]; ABO_2238 [CAL17686.1]; ABO_2434 [CAL17882.1]
GT119 (2): ABO_1956 (RodA) [CAL17404.1]; ABO_0597 (FtsW) [CAL16045.1]
GTnc (2): ABO_0922 [CAL16370.1]; ABO_0921 [CAL16369.1]
PL5 (1): ABO_0393 (AlgL) [CAL15841.1]
CE11 (1): ABO_0604 (LpxC) [CAL16052.1]